L-cysteine biosynthesis in Desulfosarcina alkanivorans

Class: Amino-acid biosynthesis. Proteins placed by automatic annotation (unreviewed entries).

Sub-pathway: L-cysteine from L-serine
Step 2 of 2: cysteine synthase (EC 2.5.1.47). Genes: cysS (DSCA_59500, A0A5K7YUN9)
  O-acetyl-L-serine + hydrogen sulfide = L-cysteine + acetate [RHEA:14829]
